Pathway: Taurine and hypotaurine metabolism - Tetragenococcus osmophilus
KEGG pathway too00430
Organism: Tetragenococcus osmophilus (Prokaryotes > Bacteria > Bacilli > Tetragenococcus)
Projected from a reference pathway through KEGG orthologs, so not all of it need apply to this organism.
Class: Metabolism > Metabolism of other amino acids

## Phosphate acetyltransferase-acetate kinase pathway, acetyl-CoA => acetate (module M00579, complete in this genome)
Step 1: Acetyl-CoA <=> Acetyl phosphate. Acetyl-CoA + Orthophosphate <=> CoA + Acetyl phosphate (R00230, EC 2.3.1.8). Catalysed by phosphate acetyltransferase: pta (C7K38_00565).
Step 2: Acetyl phosphate <=> Acetate. ATP + Acetate <=> ADP + Acetyl phosphate (R00315, EC 2.7.2.1). Catalysed by acetate kinase: C7K38_03410.

## Further reactions
- Taurine => 5-L-Glutamyl-taurine. (5-L-Glutamyl)-peptide + Taurine <=> Peptide + 5-L-Glutamyl-taurine (R01687, EC 2.3.2.2). Catalysed by gamma-glutamyltranspeptidase / glutathione hydrolase: ggt (C7K38_02225).
- L-Alanine <=> Pyruvate. L-Alanine + NAD+ + H2O <=> Pyruvate + Ammonia + NADH + H+ (R00396, EC 1.4.1.1). Catalysed by alanine dehydrogenase: ald (C7K38_00510).

## Modules complete in this genome
- Phosphate acetyltransferase-acetate kinase pathway, acetyl-CoA => acetate (M00579)
